oleate beta-oxidation in Scytosiphon promiscuus
Subsystem of 16bestgem Scytosiphon promiscuus MALE, a genome-scale metabolic model of Scytosiphon promiscuus. It holds 3 reactions and 16 genes.

1. Acetyl-CoA:acetyl-CoA C-acetyltransferase (ACETYL-COA-ACETYLTRANSFER-RXN)
   2 acetyl-CoA <-> acetoacetyl-CoA + CoA  (cytosol)
   Genes: (S_promiscuus_M_contig21_6197_1) or (S_promiscuus_M_contig33_10474_1) or (S_promiscuus_M_contig39_11944_1) or (S_promiscuus_M_contig18_4073_1) or (S_promiscuus_M_contig44_13460_1) or (S_promiscuus_M_contig14_2845_1) or (S_promiscuus_M_contig10_1215_1)

2. 3-hydroxyacyl-CoA dehydrogenase (RXN-11662)
   (S)-3-hydroxybutanoyl-CoA + NAD+ <-> acetoacetyl-CoA + NADH + H+  (cytosol)
   Genes: (S_promiscuus_M_contig30_9604_1) or (S_promiscuus_M_contig21_6266_1) or (S_promiscuus_M_contig33_10474_1) or (S_promiscuus_M_contig16_3464_1 and S_promiscuus_M_contig45_13699_1) or (S_promiscuus_M_contig21_6197_1) or (S_promiscuus_M_contig4_12031_1) or (S_promiscuus_M_contig6_16586_1) or (S_promiscuus_M_contig2_5313_1) or (S_promiscuus_M_contig7_17575_1)

3. long-chain-acyl-CoA dehydrogenase (RXN-17783)
   (5Z)-tetradecenoyl-CoA + an oxidized electron-transfer flavoprotein + H+ -> (2E,5Z)-tetradecenoyl-CoA + a reduced electron-transfer flavoprotein  (cytosol)
   Genes: S_promiscuus_M_contig27_8001_1

Genes: S_promiscuus_M_contig21_6197_1, S_promiscuus_M_contig33_10474_1, S_promiscuus_M_contig39_11944_1, S_promiscuus_M_contig18_4073_1, S_promiscuus_M_contig44_13460_1, S_promiscuus_M_contig14_2845_1, S_promiscuus_M_contig10_1215_1, S_promiscuus_M_contig30_9604_1, S_promiscuus_M_contig21_6266_1, S_promiscuus_M_contig16_3464_1, S_promiscuus_M_contig45_13699_1, S_promiscuus_M_contig4_12031_1, S_promiscuus_M_contig6_16586_1, S_promiscuus_M_contig2_5313_1, S_promiscuus_M_contig7_17575_1, S_promiscuus_M_contig27_8001_1